A KEGG organism pathway
Organism: Coprinopsis cinerea (gray shag) (Eukaryotes > Fungi > Basidiomycetes > Agaricomycetes)
Projected from a reference pathway through KEGG orthologs, so not all of it need apply to this organism.

## Genes
  CC1G_09443: inner membrane protein OXA1L [K03217]
  CC1G_04206: signal recognition particle protein [K03106; EC 3.6.5.4]
  CC1G_03157: protein transporter [K10956]
  CC1G_07282: hypothetical protein [K09481]
  CC1G_01841: SEC61 [K07342]
  CC1G_03539: endoplasmic reticulum receptor [K12275]
  CC1G_06643: translocation protein sec63 [K09540]
  CC1G_12348: hsp70-like protein [K09490; EC 5.6.1.10]
  CC1G_14207: heat shock protein [K09490; EC 5.6.1.10]
  CC1G_02172: hypothetical protein [K03109]
  CC1G_10102: hypothetical protein [K03104]
  CC1G_14101: hypothetical protein [K03108]
  CC1G_08654: hypothetical protein [K03107]
  CC1G_05283: signal recognition particle protein [K03105]
  CC1G_13946: signal recognition particle binding protein [K13431]
  CC1G_01232: hypothetical protein [K12272]
  CC1G_08655: arsenical pump-driving ATPase [K01551; EC 7.3.2.7, 7.3.-.-]
  CC1G_10037: cytoplasmic protein [K23387]
  CC1G_11085: ubiquitin family protein [K23388]
  CC1G_10288: cytoplasmic protein [K16365]
  CC1G_02346: hypothetical protein [K22384]
  CC1G_12184: hypothetical protein [K22386]
  CC1G_00072: hypothetical protein [K27164]
  CC1G_04113: inorganic phosphate transporter [K27165]
  CC1G_02699: hypothetical protein [K12946; EC 3.4.-.-]
  CC1G_03586: hypothetical protein [K12947; EC 3.4.-.-]
  CC1G_06416: hypothetical protein [K12948; EC 3.4.-.-]
  CC1G_06936: signal peptidase 21kDa subunit [K13280; EC 3.4.21.89]
  CC1G_03691: signal peptidase I family protein [K09647; EC 3.4.21.-]

Name of this pathway: Protein export - Coprinopsis cinerea (gray shag)
KEGG pathway cci03060
Class: Genetic Information Processing > Folding, sorting and degradation
